Thiamine diphosphate biosynthesis in Solimonas aquatica

Class: Cofactor biosynthesis. Proteins placed by automatic annotation (unreviewed entries).

Sub-pathway: thiamine phosphate from 4-amino-2-methyl-5-diphosphomethylpyrimidine and 4-methyl-5-(2-phosphoethyl)-thiazole
Step 1 of 1: thiamine phosphate synthase (EC 2.5.1.3). Genes: thiE (SAMN04488038_102202, A0A1H9BTZ6)
  2-(2-carboxy-4-methylthiazol-5-yl)ethyl phosphate + 4-amino-2-methyl-5-(diphosphooxymethyl)pyrimidine + 2 H(+) = thiamine phosphate + CO2 + diphosphate [RHEA:47848]
  2-[(2R,5Z)-2-carboxy-4-methylthiazol-5(2H)-ylidene]ethyl phosphate + 4-amino-2-methyl-5-(diphosphooxymethyl)pyrimidine + 2 H(+) = thiamine phosphate + CO2 + diphosphate [RHEA:47844]
  4-methyl-5-(2-phosphooxyethyl)-thiazole + 4-amino-2-methyl-5-(diphosphooxymethyl)pyrimidine + H(+) = thiamine phosphate + diphosphate [RHEA:22328]

Sub-pathway: thiamine diphosphate from thiamine phosphate
Step 1 of 1: thiamine-phosphate kinase (EC 2.7.4.16). Genes: thiL (SAMN04488038_113157, A0A1H9KLL8)
  thiamine phosphate + ATP = thiamine diphosphate + ADP [RHEA:15913]

Not placed at a step:
Member: phosphomethylpyrimidine synthase (EC 4.1.99.17). Genes: thiC (SAMN04488038_11721, A0A1H9LRS1)
  5-amino-1-(5-phospho-beta-D-ribosyl)imidazole + S-adenosyl-L-methionine = 4-amino-2-methyl-5-(phosphooxymethyl)pyrimidine + CO + 5'-deoxyadenosine + formate + L-methionine + 3 H(+) [RHEA:24840]
Member: thiazole synthase (EC 2.8.1.10). Genes: thiG (SAMN04488038_107106, A0A1H9GKA7)
  [ThiS sulfur-carrier protein]-C-terminal-Gly-aminoethanethioate + 2-iminoacetate + 1-deoxy-D-xylulose 5-phosphate = [ThiS sulfur-carrier protein]-C-terminal Gly-Gly + 2-[(2R,5Z)-2-carboxy-4-methylthiazol-5(2H)-ylidene]ethyl phosphate + 2 H2O + H(+) [RHEA:26297]
Other members. Genes: SAMN04488038_102203 (A0A1H9BU33)
